Organism: Glycine max
Source: MapMan bin assignment (MapMan store resource 533)

Genes assigned to this bin (1):
- LOC102666603 (protein SIEL)

MapMan bin: Protein translocation > plasmodesmata intercellular trafficking > regulatory protein (SIEL)
Identifier: 23.6.1
Parent bin: Protein translocation > plasmodesmata intercellular trafficking
